Pathway: Carbon fixation in photosynthetic organisms - Kluyvera cryocrescens
KEGG pathway kcy00710
Organism: Kluyvera cryocrescens (Prokaryotes > Bacteria > Enterobacteria > Kluyvera)
Derived from the reference map by orthology, which does not show that the pathway is active here.
Class: Metabolism > Energy metabolism

## CAM (Crassulacean acid metabolism), dark (module M00168, complete in this genome)
1) Phosphoenolpyruvate + CO2 => Oxaloacetate. Orthophosphate + Oxaloacetate <=> H2O + Phosphoenolpyruvate + CO2 (R00345, EC 4.1.1.31). Catalysed by phosphoenolpyruvate carboxylase: ppc (RIN60_22115).
2) Oxaloacetate => (S)-Malate. (S)-Malate + NAD+ <=> Oxaloacetate + NADH + H+ (R00342, EC 1.1.1.37). Catalysed by malate dehydrogenase: mdh (RIN60_02475).

## Reductive pentose phosphate cycle (Calvin cycle) (module M00165, partly present)
1) CO2 + D-Ribulose 1,5-bisphosphate => 3-Phospho-D-glycerate. Reaction R00024. No gene is listed for this step.
2) 3-Phospho-D-glycerate => 3-Phospho-D-glyceroyl phosphate. ATP + 3-Phospho-D-glycerate <=> ADP + 3-Phospho-D-glyceroyl phosphate (R01512, EC 2.7.2.3). Catalysed by phosphoglycerate kinase: pgk (RIN60_03915).
3) 3-Phospho-D-glyceroyl phosphate => D-Glyceraldehyde 3-phosphate. D-Glyceraldehyde 3-phosphate + Orthophosphate + NAD+ <=> 3-Phospho-D-glyceroyl phosphate + NADH + H+ (R01061, EC 1.2.1.12). Catalysed by glyceraldehyde 3-phosphate dehydrogenase (phosphorylating): gap (RIN60_10555), gap (RIN60_11860), gapA (RIN60_13305).
4) D-Glyceraldehyde 3-phosphate <=> Glycerone phosphate (R01015, EC 5.3.1.1). Catalysed by triosephosphate isomerase (TIM): tpiA (RIN60_00685).
5) D-Glyceraldehyde 3-phosphate + Glycerone phosphate => D-Fructose 1,6-bisphosphate. D-Fructose 1,6-bisphosphate <=> Glycerone phosphate + D-Glyceraldehyde 3-phosphate (R01068, EC 4.1.2.13). Catalysed by fructose-bisphosphate aldolase, class II: fbaA (RIN60_03920); fructose-bisphosphate aldolase, class I: fbaB (RIN60_08030).
6) D-Fructose 1,6-bisphosphate => D-Fructose 6-phosphate. D-Fructose 1,6-bisphosphate + H2O <=> D-Fructose 6-phosphate + Orthophosphate (R00762, EC 3.1.3.11). Catalysed by fructose-1,6-bisphosphatase II: glpX (RIN60_00705); fructose-1,6-bisphosphatase I: fbp (RIN60_20185).
7) D-Fructose 6-phosphate + D-Glyceraldehyde 3-phosphate <=> D-Erythrose 4-phosphate + D-Xylulose 5-phosphate (R01067, EC 2.2.1.1). Catalysed by transketolase: tkt (RIN60_03905), tkt (RIN60_15665), tkt (RIN60_18660).
8) D-Erythrose 4-phosphate + Glycerone phosphate => Sedoheptulose 1,7-bisphosphate. Sedoheptulose 1,7-bisphosphate <=> Glycerone phosphate + D-Erythrose 4-phosphate (R01829, EC 4.1.2.13). Catalysed by fructose-bisphosphate aldolase, class II: fbaA; fructose-bisphosphate aldolase, class I: fbaB.
9) From the product of step 7: D-Erythrose 4-phosphate + D-Fructose 6-phosphate => Sedoheptulose 7-phosphate + D-Glyceraldehyde 3-phosphate. Sedoheptulose 7-phosphate + D-Glyceraldehyde 3-phosphate <=> D-Erythrose 4-phosphate + D-Fructose 6-phosphate (R08575, EC 2.2.1.2). Catalysed by transaldolase: tal (RIN60_15695), tal (RIN60_19385).
10) From the product of step 8: Sedoheptulose 1,7-bisphosphate => Sedoheptulose 7-phosphate. Reaction R01845. No gene is listed for this step.
11) Sedoheptulose 7-phosphate + D-Glyceraldehyde 3-phosphate <=> D-Ribose 5-phosphate + D-Xylulose 5-phosphate (R01641, EC 2.2.1.1). Catalysed by transketolase: tkt.
12) D-Ribose 5-phosphate <=> D-Ribulose 5-phosphate (R01056, EC 5.3.1.6). Catalysed by ribose 5-phosphate isomerase A: rpiA (RIN60_03955).
13) From the product of step 11: D-Xylulose 5-phosphate => D-Ribulose 5-phosphate. D-Ribulose 5-phosphate <=> D-Xylulose 5-phosphate (R01529, EC 5.1.3.1). Catalysed by ribulose-phosphate 3-epimerase: rpe (RIN60_01855), RIN60_11155.
14) D-Ribulose 5-phosphate => D-Ribulose 1,5-bisphosphate. ATP + D-Ribulose 5-phosphate <=> ADP + D-Ribulose 1,5-bisphosphate (R01523, EC 2.7.1.19). Catalysed by phosphoribulokinase: RIN60_01920.

## Further reactions
  Oxaloacetate => Phosphoenolpyruvate. ATP + Oxaloacetate <=> ADP + Phosphoenolpyruvate + CO2 (R00341, EC 4.1.1.49). Catalysed by phosphoenolpyruvate carboxykinase (ATP): pckA (RIN60_01770).
  (S)-Malate <=> Pyruvate + CO2. (S)-Malate + NADP+ <=> Pyruvate + CO2 + NADPH + H+ (R00216, EC 1.1.1.40). Catalysed by malate dehydrogenase (oxaloacetate-decarboxylating)(NADP+): maeB (RIN60_06625).

## Modules complete in this genome
  CAM (Crassulacean acid metabolism), dark (M00168)
